XMP biosynthesis via salvage pathway in Lysinibacillus composti

Class: Purine metabolism. Proteins placed by automatic annotation (unreviewed entries).

Sub-pathway: XMP from xanthine
Step 1 of 1: xanthine phosphoribosyltransferase (EC 2.4.2.22). Genes: xpt (EBB45_18010, A0A3N9U725)
  XMP + diphosphate = xanthine + 5-phospho-alpha-D-ribose 1-diphosphate [RHEA:10800]
